Pathway: Glutathione metabolism - Persicimonas caeni
KEGG pathway pcay00480
Organism: Persicimonas caeni (Prokaryotes > Bacteria > Deltaproteobacteria > Persicimonas)
The steps and any description are KEGG's general ones. This genome's genes are matched to them by orthology.
Class: Metabolism > Metabolism of other amino acids

## Glutathione biosynthesis, glutamate => glutathione (module M00118, complete in this genome)
1) L-Glutamate => gamma-L-Glutamyl-L-cysteine. ATP + L-Glutamate + L-Cysteine <=> ADP + Orthophosphate + gamma-L-Glutamyl-L-cysteine (R00894, EC 6.3.2.2). Catalysed by glutamate---cysteine ligase: FRD00_24300; glutamate---cysteine ligase / carboxylate-amine ligase: FRD00_23520.
2) gamma-L-Glutamyl-L-cysteine => Glutathione. ATP + gamma-L-Glutamyl-L-cysteine + Glycine <=> ADP + Orthophosphate + Glutathione (R00497, EC 6.3.2.3). Catalysed by glutathione synthase: gshB (FRD00_07750).

## Further reactions
Glutathione => Glutathione disulfide. Hydrogen peroxide + 2 Glutathione <=> Glutathione disulfide + 2 H2O (R00274, EC 1.11.1.9). Catalysed by glutathione peroxidase: FRD00_07335.
Glutathione => Cys-Gly + L-Glutamate. Glutathione + H2O <=> Cys-Gly + L-Glutamate (R00494, EC 3.4.19.13). Catalysed by gamma-glutamyltranspeptidase / glutathione hydrolase: ggt (FRD00_03885).
Cys-Gly => Glycine + L-Cysteine. Cys-Gly + H2O <=> L-Cysteine + Glycine (R00899, EC 3.4.11.1). Catalysed by leucyl aminopeptidase: FRD00_17610.
Glutathione + L-Amino acid => (5-L-Glutamyl)-L-amino acid + Cys-Gly. Glutathione + L-Amino acid <=> Cys-Gly + (5-L-Glutamyl)-L-amino acid (R01262, EC 2.3.2.2). Catalysed by gamma-glutamyltranspeptidase / glutathione hydrolase: ggt.
RX + Glutathione => R-S-Glutathione. RX + Glutathione <=> Halide + R-S-Glutathione (R03522, EC 2.5.1.18). Catalysed by glutathione S-transferase: FRD00_11555, FRD00_22955, FRD00_25325, FRD00_00910.
R-S-Glutathione => R-S-Cysteinylglycine + L-Glutamate. R-S-Glutathione + H2O <=> R-S-Cysteinylglycine + L-Glutamate (R03916, EC 2.3.2.2). Catalysed by gamma-glutamyltranspeptidase / glutathione hydrolase: ggt.
R-S-Cysteinylglycine => S-Substituted L-cysteine + Glycine. R-S-Cysteinylglycine + H2O <=> S-Substituted L-cysteine + Glycine (R04951, EC 3.4.11.1). Catalysed by leucyl aminopeptidase: FRD00_17610.
Glutathione <=> Cys-Gly + 5-Oxoproline (R11861, EC 4.3.2.7). Catalysed by glutathione-specific gamma-glutamylcyclotransferase: FRD00_12445.
NADP+ => NADPH. Isocitrate + NADP+ <=> 2-Oxoglutarate + CO2 + NADPH + H+ (R00267, EC 1.1.1.42). Catalysed by isocitrate dehydrogenase: FRD00_07680, FRD00_28900.
NADP+ => NADPH. 6-Phospho-D-gluconate + NADP+ <=> D-Ribulose 5-phosphate + CO2 + NADPH + H+ (R01528, EC 1.1.1.44). Catalysed by 6-phosphogluconate dehydrogenase: FRD00_24750.
Putrescine => Spermidine. S-Adenosylmethioninamine + Putrescine <=> 5'-Methylthioadenosine + Spermidine (R01920, EC 2.5.1.16). Catalysed by spermidine synthase: FRD00_03105, speE (FRD00_23350).
Cadaverine => Aminopropylcadaverine. S-Adenosylmethioninamine + Cadaverine <=> 5'-Methylthioadenosine + Aminopropylcadaverine (R08359, EC 2.5.1.16). Catalysed by spermidine synthase: FRD00_03105, speE.

## Modules complete in this genome
Glutathione biosynthesis, glutamate => glutathione (M00118)
